Organism: Camellia sinensis var. sinensis. Proteins placed by automatic annotation (unreviewed entries).

Sub-pathway: N-acetyl-alpha-D-glucosamine 1-phosphate from alpha-D-glucosamine 6-phosphate (route I)
Step 2 of 2: phosphoacetylglucosamine mutase (EC 5.4.2.3). Genes: TEA_001178 (A0A4S4EM76)
  N-acetyl-alpha-D-glucosamine 1-phosphate = N-acetyl-D-glucosamine 6-phosphate [RHEA:23804]

Pathway: UDP-N-acetyl-alpha-D-glucosamine biosynthesis (nucleotide-sugar biosynthesis) in Camellia sinensis var. sinensis.
